# Porphyrin metabolism - Neoundibacterium parvum
KEGG pathway upv00860
Organism: Neoundibacterium parvum (Prokaryotes > Bacteria > Betaproteobacteria > Neoundibacterium)
The steps and any description are KEGG's general ones. This genome's genes are matched to them by orthology.
Class: Metabolism > Metabolism of cofactors and vitamins

## Heme biosynthesis, plants and bacteria, glutamate => heme (module M00121, complete in this genome)
(1) L-Glutamate => L-Glutamyl-tRNA(Glu). tRNA(Glu) + L-Glutamate + ATP <=> L-Glutamyl-tRNA(Glu) + Diphosphate + AMP (R05578, EC 6.1.1.17). Catalysed by glutamyl-tRNA synthetase: EJN92_14405.
(2) L-Glutamyl-tRNA(Glu) => (S)-4-Amino-5-oxopentanoate. L-Glutamyl-tRNA(Glu) + NADPH + H+ <=> (S)-4-Amino-5-oxopentanoate + tRNA(Glu) + NADP+ (R04109, EC 1.2.1.70). Catalysed by glutamyl-tRNA reductase: EJN92_12350.
(3) (S)-4-Amino-5-oxopentanoate => 5-Aminolevulinate. 5-Aminolevulinate <=> (S)-4-Amino-5-oxopentanoate (R02272, EC 5.4.3.8). Catalysed by glutamate-1-semialdehyde 2,1-aminomutase: hemL (EJN92_14650), EJN92_20305.
(4) 5-Aminolevulinate => Porphobilinogen. 2 5-Aminolevulinate <=> Porphobilinogen + 2 H2O (R00036, EC 4.2.1.24). Catalysed by porphobilinogen synthase: hemB (EJN92_05805).
(5) Porphobilinogen => Hydroxymethylbilane. 4 Porphobilinogen + H2O <=> Hydroxymethylbilane + 4 Ammonia (R00084, EC 2.5.1.61). Catalysed by hydroxymethylbilane synthase: EJN92_18335.
(6) Hydroxymethylbilane => Uroporphyrinogen III. Hydroxymethylbilane <=> Uroporphyrinogen III + H2O (R03165, EC 4.2.1.75). Catalysed by uroporphyrinogen-III synthase: EJN92_18340.
(7) Uroporphyrinogen III => Coproporphyrinogen III. Uroporphyrinogen III <=> Coproporphyrinogen III + 4 CO2 (R03197, EC 4.1.1.37). Catalysed by uroporphyrinogen decarboxylase: EJN92_08900.
(8) Coproporphyrinogen III => Protoporphyrinogen IX. Coproporphyrinogen III + Oxygen <=> Protoporphyrinogen IX + 2 CO2 + 2 H2O (R03220, EC 1.3.3.3). Catalysed by coproporphyrinogen III oxidase: EJN92_03700. Alternatively: Coproporphyrinogen III + 2 S-Adenosyl-L-methionine <=> Protoporphyrinogen IX + 2 CO2 + 2 L-Methionine + 2 5'-Deoxyadenosine (R06895, EC 1.3.98.3). Catalysed by oxygen-independent coproporphyrinogen III oxidase: hemN (EJN92_10605).
(9) Protoporphyrinogen IX => Protoporphyrin. Protoporphyrinogen IX + 3 Acceptor <=> Protoporphyrin + 3 Reduced acceptor (R12605, EC 1.3.99.-). Catalysed by protoporphyrinogen IX oxidase: EJN92_14805.
(10) Protoporphyrin => Heme. Protoporphyrin + Fe2+ <=> Heme + 2 H+ (R00310, EC 4.98.1.1). Catalysed by protoporphyrin/coproporphyrin ferrochelatase: EJN92_14730.

## Cobalamin biosynthesis, cobyrinate a,c-diamide => cobalamin (module M00122, complete in this genome)
(1) Cob(II)yrinate a,c diamide => Adenosyl cobyrinate a,c diamide. 2 ATP + 2 Cob(II)yrinate a,c diamide + [Reduced NADPH---hemoprotein reductase] <=> 2 Triphosphate + 2 Adenosyl cobyrinate a,c diamide + [Oxidized NADPH---hemoprotein reductase] (R12184, EC 2.5.1.17). Catalysed by cob(I)alamin adenosyltransferase: EJN92_13300; cob(I)alamin adenosyltransferase: cobO (EJN92_20915).
(2) Adenosyl cobyrinate a,c diamide => Adenosyl cobyrinate hexaamide. Adenosyl cobyrinate a,c diamide + 4 L-Glutamine + 4 ATP + 4 H2O <=> Adenosyl cobyrinate hexaamide + 4 L-Glutamate + 4 Orthophosphate + 4 ADP (R05225, EC 6.3.5.10). Catalysed by adenosylcobyric acid synthase: EJN92_20880.
(3) Adenosyl cobyrinate hexaamide => Adenosyl cobinamide. ATP + Adenosyl cobyrinate hexaamide + (R)-1-Aminopropan-2-ol <=> ADP + Orthophosphate + Adenosyl cobinamide (R07302, EC 6.3.1.10). Catalysed by cobalamin biosynthesis protein CobC: EJN92_20895; adenosylcobinamide-phosphate synthase: EJN92_15360, EJN92_20900.
(4) Adenosyl cobinamide => Adenosyl cobinamide phosphate. Adenosyl cobinamide + ATP <=> Adenosyl cobinamide phosphate + ADP (R05221, EC 2.7.1.156). Catalysed by adenosylcobinamide kinase / adenosylcobinamide-phosphate guanylyltransferase: EJN92_20905. Alternatively: Adenosyl cobinamide + GTP <=> Adenosyl cobinamide phosphate + GDP (R06558, EC 2.7.1.156). Catalysed by adenosylcobinamide kinase / adenosylcobinamide-phosphate guanylyltransferase: EJN92_20905.
  Alternative to steps 3-4: Adenosyl cobyrinate hexaamide => Adenosyl cobinamide phosphate. Adenosyl cobyrinate hexaamide + D-1-Aminopropan-2-ol O-phosphate + ATP <=> Adenosyl cobinamide phosphate + ADP + Orthophosphate (R06529, EC 6.3.1.10). Catalysed by cobalamin biosynthesis protein CobC: EJN92_20895; adenosylcobinamide-phosphate synthase: EJN92_15360, EJN92_20900.
(5) Adenosyl cobinamide phosphate => Adenosine-GDP-cobinamide. Adenosyl cobinamide phosphate + GTP <=> Adenosine-GDP-cobinamide + Diphosphate (R05222, EC 2.7.7.62). Catalysed by adenosylcobinamide kinase / adenosylcobinamide-phosphate guanylyltransferase: EJN92_20905.
(6) New starting compound: Dimethylbenzimidazole => N1-(5-Phospho-alpha-D-ribosyl)-5,6-dimethylbenzimidazole. Nicotinate D-ribonucleotide + Dimethylbenzimidazole <=> Nicotinate + N1-(5-Phospho-alpha-D-ribosyl)-5,6-dimethylbenzimidazole + H+ (R04148, EC 2.4.2.21). Catalysed by nicotinate-nucleotide--dimethylbenzimidazole phosphoribosyltransferase: cobT (EJN92_20950).
(7) N1-(5-Phospho-alpha-D-ribosyl)-5,6-dimethylbenzimidazole => alpha-Ribazole. N1-(5-Phospho-alpha-D-ribosyl)-5,6-dimethylbenzimidazole + H2O <=> alpha-Ribazole + Orthophosphate (R04594, EC 3.1.3.73). Catalysed by alpha-ribazole phosphatase: EJN92_20940.
(8) Adenosine-GDP-cobinamide + alpha-Ribazole => Cobamide coenzyme. Cobamide coenzyme + GMP <=> Adenosine-GDP-cobinamide + alpha-Ribazole (R05223, EC 2.7.8.26). Catalysed by adenosylcobinamide-GDP ribazoletransferase: EJN92_20945.

## Siroheme biosynthesis, glutamyl-tRNA => siroheme (module M00846, complete in this genome)
(1) L-Glutamyl-tRNA(Glu) => (S)-4-Amino-5-oxopentanoate. Reaction R04109 (EJN92_12350), as in step 2 of module M00121.
(2) (S)-4-Amino-5-oxopentanoate => 5-Aminolevulinate. Reaction R02272 (hemL, EJN92_20305), as in step 3 of module M00121.
(3) 5-Aminolevulinate => Porphobilinogen. Reaction R00036 (hemB), as in step 4 of module M00121.
(4) Porphobilinogen => Hydroxymethylbilane. Reaction R00084 (EJN92_18335), as in step 5 of module M00121.
(5) Hydroxymethylbilane => Uroporphyrinogen III. Reaction R03165 (EJN92_18340), as in step 6 of module M00121.
(6) Uroporphyrinogen III => Precorrin 2. 2 S-Adenosyl-L-methionine + Uroporphyrinogen III <=> 2 S-Adenosyl-L-homocysteine + Precorrin 2 (R03194, EC 2.1.1.107). Catalysed by uroporphyrin-III C-methyltransferase / precorrin-2 dehydrogenase / sirohydrochlorin ferrochelatase: cobA (EJN92_06360); uroporphyrin-III C-methyltransferase: cobA (EJN92_03145); uroporphyrin-III C-methyltransferase: EJN92_18345.
(7) Precorrin 2 => Sirohydrochlorin. Precorrin 2 + NAD+ <=> Sirohydrochlorin + NADH + H+ (R03947, EC 1.3.1.76). Catalysed by uroporphyrin-III C-methyltransferase / precorrin-2 dehydrogenase / sirohydrochlorin ferrochelatase: cobA.
(8) Sirohydrochlorin => Siroheme. Siroheme + 2 H+ <=> Fe2+ + Sirohydrochlorin (R02864, EC 4.99.1.4). Catalysed by uroporphyrin-III C-methyltransferase / precorrin-2 dehydrogenase / sirohydrochlorin ferrochelatase: cobA.

## Further reactions
  Sirohydrochlorin => Cobalt-sirohydrochlorin. Sirohydrochlorin + Cobalt ion <=> Cobalt-sirohydrochlorin + 2 H+ (R05807, EC 4.99.1.3). Catalysed by sirohydrochlorin cobaltochelatase: EJN92_03180.
  Coproporphyrin III => Fe-coproporphyrin III. Fe-coproporphyrin III + 2 H+ <=> Coproporphyrin III + Fe2+ (R11329, EC 4.99.1.9). Catalysed by protoporphyrin/coproporphyrin ferrochelatase: EJN92_14730.
  Siroheme => 12,18-Didecarboxysiroheme. Siroheme <=> 12,18-Didecarboxysiroheme + 2 CO2 (R12000, EC 4.1.1.111). Catalysed by siroheme decarboxylase: EJN92_06340, EJN92_06345.
  Cob(I)yrinate a,c diamide => Adenosyl cobyrinate a,c diamide. Cob(I)yrinate a,c diamide + ATP <=> Adenosyl cobyrinate a,c diamide + Triphosphate (R05220, EC 2.5.1.17). Catalysed by cob(I)alamin adenosyltransferase: EJN92_13300; cob(I)alamin adenosyltransferase: cobO.
  Uroporphyrinogen I => Coproporphyrinogen I. Uroporphyrinogen I <=> Coproporphyrinogen I + 4 CO2 (R04972, EC 4.1.1.37). Catalysed by uroporphyrinogen decarboxylase: EJN92_08900.
  Fe2+ => Fe3+. Oxygen + 4 Fe2+ + 4 H+ <=> 4 Fe3+ + 2 H2O (R00078, EC 1.16.3.1). Catalysed by bacterioferritin: bfr (EJN92_12875).
  Heme => Heme O. Heme + H2O + trans,trans-Farnesyl diphosphate <=> Heme O + Diphosphate (R07411, EC 2.5.1.141). Catalysed by heme o synthase: EJN92_11970.
  Heme O => Heme A. Heme O + H2O + 2 Acceptor <=> Heme A + 2 Reduced acceptor (R07412, EC 1.17.99.9). Catalysed by heme a synthase: EJN92_11965.
  Dihydro-heme d1 => Heme d1. Dihydro-heme d1 + Acceptor <=> Heme d1 + Reduced acceptor (R12698). Catalysed by dihydro-heme d1 dehydrogenase: EJN92_06325.
  Cob(I)alamin => Cobamide coenzyme. ATP + Cob(I)alamin <=> Triphosphate + Cobamide coenzyme (R01492, EC 2.5.1.17). Catalysed by cob(I)alamin adenosyltransferase: EJN92_13300; cob(I)alamin adenosyltransferase: cobO.
  Cobinamide => Adenosyl cobinamide. ATP + Cobinamide <=> Triphosphate + Adenosyl cobinamide (R07268, EC 2.5.1.17). Catalysed by cob(I)alamin adenosyltransferase: EJN92_13300; cob(I)alamin adenosyltransferase: cobO.

## Modules complete in this genome
  Heme biosynthesis, plants and bacteria, glutamate => heme (M00121)
  Cobalamin biosynthesis, cobyrinate a,c-diamide => cobalamin (M00122)
  Siroheme biosynthesis, glutamyl-tRNA => siroheme (M00846)
